Organism: Aquibium carbonis. Proteins placed by automatic annotation (unreviewed entries).

Sub-pathway: 2-hydroxy-3-oxobutyl phosphate from D-ribulose 5-phosphate
Step 1 of 1: 3,4-dihydroxy-2-butanone-4-phosphate synthase (EC 4.1.99.12). Genes: ribB (EJC49_03225, A0A3R9YC48)
  D-ribulose 5-phosphate = (2S)-2-hydroxy-3-oxobutyl phosphate + formate + H(+) [RHEA:18457]

Sub-pathway: 5-amino-6-(D-ribitylamino)uracil from GTP
Step 2 of 4: diaminohydroxyphosphoribosylaminopyrimidine deaminase (EC 3.5.4.26); 5-amino-6-(5-phosphoribosylamino)uracil reductase (EC 1.1.1.193). Genes: ribD (EJC49_06030, A0A429Z0X1)
  2,5-diamino-6-hydroxy-4-(5-phosphoribosylamino)-pyrimidine + H2O + H(+) = 5-amino-6-(5-phospho-D-ribosylamino)uracil + NH4(+) [RHEA:21868]
  5-amino-6-(5-phospho-D-ribitylamino)uracil + NADP(+) = 5-amino-6-(5-phospho-D-ribosylamino)uracil + NADPH + H(+) [RHEA:17845]

Sub-pathway: riboflavin from 2-hydroxy-3-oxobutyl phosphate and 5-amino-6-(D-ribitylamino)uracil
Step 1 of 2: 6,7-dimethyl-8-ribityllumazine synthase (EC 2.5.1.78). Genes: ribH (EJC49_06015, A0A3S0A2J1)
  (2S)-2-hydroxy-3-oxobutyl phosphate + 5-amino-6-(D-ribitylamino)uracil = 6,7-dimethyl-8-(1-D-ribityl)lumazine + phosphate + 2 H2O + H(+) [RHEA:26152]

Pathway: riboflavin biosynthesis (cofactor biosynthesis) in Aquibium carbonis.
